Protein biosynthesis > ribosome biogenesis > rRNA biosynthesis > post-transcriptional rRNA modification > methylation > C/D small nucleolar ribonucleoprotein (snoRNP) rRNA methylation complex > methyltransferase component Nop1/fibrillarin
Pisum sativum, MapMan bin assignment (PLAZA 5.0)

Identifier: 17.1.1.2.1.5.1
Parent bin: Protein biosynthesis > ribosome biogenesis > rRNA biosynthesis > post-transcriptional rRNA modification > methylation > C/D small nucleolar ribonucleoprotein (snoRNP) rRNA methylation complex

Genes assigned to this bin (2):
- Psat0s3656g0080
- Psat1g101240
